Isopentenyl diphosphate biosynthesis via DXP pathway in Pyramidobacter porci

Class: Isoprenoid biosynthesis. Proteins placed by automatic annotation (unreviewed entries).

Sub-pathway: isopentenyl diphosphate from 1-deoxy-D-xylulose 5-phosphate
Step 1 of 6: 1-deoxy-D-xylulose-5-phosphate reductoisomerase (EC 1.1.1.267). Genes: dxr (FYJ74_10295, A0A6L5YDZ2)
  2-C-methyl-D-erythritol 4-phosphate + NADP(+) = 1-deoxy-D-xylulose 5-phosphate + NADPH + H(+) [RHEA:13717]
Step 3 of 6: 4-(cytidine 5'-diphospho)-2-C-methyl-D-erythritol kinase (EC 2.7.1.148). Genes: ispE (FYJ74_08665, A0A6L5YER3)
  4-CDP-2-C-methyl-D-erythritol + ATP = 4-CDP-2-C-methyl-D-erythritol 2-phosphate + ADP + H(+) [RHEA:18437]
Step 4 of 6: 2-C-methyl-D-erythritol 2,4-cyclodiphosphate synthase (EC 4.6.1.12). Genes: ispF (FYJ74_03715, A0A6L5YA37)
  4-CDP-2-C-methyl-D-erythritol 2-phosphate = 2-C-methyl-D-erythritol 2,4-cyclic diphosphate + CMP [RHEA:23864]
Step 5 of 6: (E)-4-hydroxy-3-methylbut-2-enyl-diphosphate synthase (flavodoxin) (EC 1.17.7.3). Genes: ispG (FYJ74_10305, A0A6L5YDS9)
  (2E)-4-hydroxy-3-methylbut-2-enyl diphosphate + oxidized [flavodoxin] + H2O + 2 H(+) = 2-C-methyl-D-erythritol 2,4-cyclic diphosphate + reduced [flavodoxin] [RHEA:43604]
Step 6 of 6: 4-hydroxy-3-methylbut-2-enyl diphosphate reductase (EC 1.17.7.4). Genes: ispH (FYJ74_04370, A0A6L5YAP9)
  dimethylallyl diphosphate + 2 oxidized [2Fe-2S]-[ferredoxin] + H2O = (2E)-4-hydroxy-3-methylbut-2-enyl diphosphate + 2 reduced [2Fe-2S]-[ferredoxin] + 2 H(+) [RHEA:24825]
  isopentenyl diphosphate + 2 oxidized [2Fe-2S]-[ferredoxin] + H2O = (2E)-4-hydroxy-3-methylbut-2-enyl diphosphate + 2 reduced [2Fe-2S]-[ferredoxin] + 2 H(+) [RHEA:24488]
